Organism: Methyloversatilis universalis FAM5. Proteins placed by automatic annotation (unreviewed entries).

Sub-pathway: dUMP from dCTP (dUTP route)
Step 1 of 2: dCTP deaminase (EC 3.5.4.13). Genes: dcd (METUNv1_02963, F5RF86)
  dCTP + H2O + H(+) = dUTP + NH4(+) [RHEA:22680]
Step 2 of 2: dUTP diphosphatase (EC 3.6.1.23). Genes: dut (METUNv1_01878, F5RC80)
  dUTP + H2O = dUMP + diphosphate + H(+) [RHEA:10248]

Pathway: dUMP biosynthesis (pyrimidine metabolism) in Methyloversatilis universalis FAM5.
